Pathway: Glycerolipid metabolism - Cognaticolwellia beringensis
KEGG pathway cber00561
Organism: Cognaticolwellia beringensis (Prokaryotes > Bacteria > other Gammaproteobacteria > Cognaticolwellia)
Derived from the reference map by orthology, which does not show that the pathway is active here.
Class: Metabolism > Lipid metabolism

Acylglycerol degradation (module M00098, partly present):
(1) Triacylglycerol => 1,2-Diacyl-sn-glycerol. Triacylglycerol + H2O <=> 1,2-Diacyl-sn-glycerol + Fatty acid (R02250, EC 3.1.1.3). Catalysed by triacylglycerol lipase: B5D82_05705.
(2) 1,2-Diacyl-sn-glycerol => 1-Acylglycerol. 1,2-Diacyl-sn-glycerol + H2O <=> 1-Acylglycerol + Fatty acid (R02687, EC 3.1.1.3). Catalysed by triacylglycerol lipase: B5D82_05705.
(3) 1-Acylglycerol => Glycerol. Reaction R01351. No gene is listed for this step.

Further reactions:
* sn-Glycerol 3-phosphate => 1-Acyl-sn-glycerol 3-phosphate. sn-Glycerol 3-phosphate + Acyl-CoA <=> 1-Acyl-sn-glycerol 3-phosphate + CoA (R00851, EC 2.3.1.15). Catalysed by glycerol-3-phosphate O-acyltransferase: plsB (B5D82_07245).
* 1-Acyl-sn-glycerol 3-phosphate => Phosphatidate. Phosphatidate + CoA <=> 1-Acyl-sn-glycerol 3-phosphate + Acyl-CoA (R02241, EC 2.3.1.51). Catalysed by 1-acyl-sn-glycerol-3-phosphate acyltransferase: B5D82_00625.
* Glycerol => sn-Glycerol 3-phosphate. ATP + Glycerol <=> ADP + sn-Glycerol 3-phosphate (R00847, EC 2.7.1.30). Catalysed by glycerol kinase: glpK (B5D82_05495).
* Acyl phosphate + sn-Glycerol 3-phosphate => 1-Acyl-sn-glycerol 3-phosphate. Acyl phosphate + sn-Glycerol 3-phosphate <=> 1-Acyl-sn-glycerol 3-phosphate + Orthophosphate (R12241, EC 2.3.1.275). Catalysed by acyl phosphate:glycerol-3-phosphate acyltransferase: B5D82_02200.
* 1,2-Diacyl-sn-glycerol => Phosphatidate. ATP + 1,2-Diacyl-sn-glycerol <=> ADP + Phosphatidate (R02240, EC 2.7.1.107). Catalysed by diacylglycerol kinase (ATP): B5D82_16710.
* D-Glyceraldehyde <=> D-Glycerate. D-Glyceraldehyde + NAD+ + H2O <=> D-Glycerate + NADH + H+ (R01752, EC 1.2.1.3). Catalysed by aldehyde dehydrogenase (NAD+): B5D82_16425, B5D82_00650.
* D-Glycerate => 3-Phospho-D-glycerate. ATP + D-Glycerate <=> ADP + 3-Phospho-D-glycerate (R01514, EC 2.7.1.31). Catalysed by D-glycerate 3-kinase: B5D82_09975.
* D-Glycerate => 2-Phospho-D-glycerate. D-Glycerate + ATP <=> 2-Phospho-D-glycerate + ADP (R08572, EC 2.7.1.165). Catalysed by glycerate 2-kinase: B5D82_15760.
* Acyl-[acyl-carrier protein] => Acyl phosphate. Acyl-[acyl-carrier protein] + Orthophosphate <=> Acyl phosphate + Acyl-carrier protein (R12240, EC 2.3.1.274). Catalysed by phosphate acyltransferase: B5D82_18550.
